Organism: Danio rerio

Receptors in cell-cell communication lists:
- esama: listed by CellChatDB; ESAM signalling; cell-cell contact; KEGG: mmu04514; PMID 11279107
- esamb: listed by CellChatDB; ESAM signalling; cell-cell contact; KEGG: mmu04514; PMID 11279107
- [this ligand]: listed by CellChatDB; ESAM signalling; cell-cell contact; KEGG: mmu04514; PMID 11279107

Ligand: gpa33a